MapMan bin: RNA biosynthesis > transcriptional regulation > GRF-GIF transcription factor complex > cofactor component GIF
Species: Oryza sativa Japonica Group
Database: MapMan bin assignment (MapMan store resource 541)
Identifier: 15.5.50.2
Parent bin: RNA biosynthesis > transcriptional regulation > GRF-GIF transcription factor complex

Genes assigned to this bin (3):
- LOC4350919 (GRF1-interacting factor 2)
- LOC4334010 (GRF1-interacting factor 1)
- LOC4352256 (GRF1-interacting factor 3)
